A KEGG organism pathway
Organism: Oenococcus sicerae (Prokaryotes > Bacteria > Bacilli > Oenococcus)
Projected from a reference pathway through KEGG orthologs, so not all of it need apply to this organism.
Only part of this genome's gene assignments is listed here.

[Genes]
- secA (DLJ48_00890): preprotein translocase subunit SecA [K03070; EC 7.4.2.8]
- secE (DLJ48_01300): preprotein translocase subunit SecE [K03073]
- secG (DLJ48_04820): preprotein translocase subunit SecG [K03075]
- secY (DLJ48_05715): preprotein translocase subunit SecY [K03076]
- ffh (DLJ48_05025): signal recognition particle subunit SRP54 [K03106; EC 3.6.5.4]
- ftsY (DLJ48_05015): fused signal recognition particle receptor [K03110]
- yajC (DLJ48_00720): preprotein translocase subunit YajC [K03210]
- yidC (DLJ48_07250): membrane protein insertase YidC [K03217]

Name of this pathway: Bacterial secretion system - Oenococcus sicerae
KEGG pathway osi03070
Class: Environmental Information Processing > Membrane transport
